Organism: Actinidia chinensis
Source: MapMan bin assignment (PLAZA 5.0)

Genes assigned to this bin (23):
Actinidia30307, Actinidia28360, Actinidia29172, Actinidia22514, Actinidia12098, Actinidia30994, Actinidia37991, Actinidia15292, Actinidia00557, Actinidia24253, Actinidia07276, Actinidia07944, Actinidia03716, Actinidia14708, Actinidia20440, Actinidia36536, Actinidia11755, Actinidia15363, Actinidia06183, Actinidia14585, Actinidia13821, Actinidia19151, Actinidia22573

MapMan bin: RNA biosynthesis > transcriptional regulation > Homeobox  transcription factor superfamily > transcription factor (BEL)
Identifier: 15.5.3.5
Parent bin: RNA biosynthesis > transcriptional regulation > Homeobox  transcription factor superfamily
